A KEGG organism pathway
Organism: Vibrio coralliilyticus RE98 (Prokaryotes > Bacteria > other Gammaproteobacteria > Vibrio)
Projected from a reference pathway through KEGG orthologs, so not all of it need apply to this organism.

## Reactions
- 5-Oxopentanoate <=> Glutarate. 5-Oxopentanoate + NAD+ + H2O <=> Glutarate + NADH + H+ (R02401, EC 1.2.1.20). Catalysed by succinate-semialdehyde dehydrogenase / glutarate-semialdehyde dehydrogenase: gabD (IX92_22865).
- (S)-2-Hydroxyglutarate => 2-Oxoglutarate. (S)-2-Hydroxyglutarate + Quinone <=> 2-Oxoglutarate + Hydroquinone (R12217, EC 1.1.5.13). Catalysed by (S)-2-hydroxyglutarate dehydrogenase: IX92_18725.
- Crotonoyl-CoA => (S)-3-Hydroxybutanoyl-CoA. (S)-3-Hydroxybutanoyl-CoA <=> Crotonoyl-CoA + H2O (R03026, EC 4.2.1.17). Catalysed by 3-hydroxyacyl-CoA dehydrogenase / enoyl-CoA hydratase / 3-hydroxybutyryl-CoA epimerase: fadJ (IX92_03870); 3-hydroxyacyl-CoA dehydrogenase / enoyl-CoA hydratase / 3-hydroxybutyryl-CoA epimerase / enoyl-CoA isomerase: fadB (IX92_00105).
- (S)-3-Hydroxybutanoyl-CoA <=> Acetoacetyl-CoA. (S)-3-Hydroxybutanoyl-CoA + NAD+ <=> Acetoacetyl-CoA + NADH + H+ (R01975, EC 1.1.1.35). Catalysed by 3-hydroxyacyl-CoA dehydrogenase / enoyl-CoA hydratase / 3-hydroxybutyryl-CoA epimerase: fadJ; 3-hydroxyacyl-CoA dehydrogenase / enoyl-CoA hydratase / 3-hydroxybutyryl-CoA epimerase / enoyl-CoA isomerase: fadB.
- Acetoacetyl-CoA => Acetyl-CoA. 2 Acetyl-CoA <=> CoA + Acetoacetyl-CoA (R00238, EC 2.3.1.9). Catalysed by acetyl-CoA C-acetyltransferase: IX92_08975, IX92_19705, IX92_21220.
- L-Lysine <=> D-Lysine (R00460, EC 5.1.1.10). Catalysed by amino-acid racemase: IX92_19720; amino-acid racemase: IX92_07085.
- [Dihydrolipoyllysine-residue succinyltransferase] S-glutaryldihydrolipoyllysine => Glutaryl-CoA. Glutaryl-CoA + Enzyme N6-(dihydrolipoyl)lysine <=> CoA + [Dihydrolipoyllysine-residue succinyltransferase] S-glutaryldihydrolipoyllysine (R02571, EC 2.3.1.61). Catalysed by 2-oxoglutarate dehydrogenase E2 component (dihydrolipoamide succinyltransferase): IX92_03225.
- Enzyme N6-(dihydrolipoyl)lysine => Enzyme N6-(lipoyl)lysine. Enzyme N6-(dihydrolipoyl)lysine + NAD+ <=> Enzyme N6-(lipoyl)lysine + NADH + H+ (R07618, EC 1.8.1.4). Catalysed by dihydrolipoyl dehydrogenase: IX92_12870, IX92_14195.
- Acetoacetate + Butanoyl-CoA => Acetoacetyl-CoA. Butanoyl-CoA + Acetoacetate <=> Butanoic acid + Acetoacetyl-CoA (R01365, EC 2.8.3.9). Catalysed by acetate CoA/acetoacetate CoA-transferase alpha subunit: IX92_08980; acetate CoA/acetoacetate CoA-transferase beta subunit: IX92_08985.

Name of this pathway: Lysine degradation - Vibrio coralliilyticus RE98
KEGG pathway vcy00310
Class: Metabolism > Amino acid metabolism
